Citric Acid Cycle in Mizugakiibacter sediminis skMP5
Subsystem of EMBL GEMs Mizugakiibacter sediminis skMP5, a genome-scale metabolic model of Mizugakiibacter sediminis skMP5. It holds 10 reactions and 13 genes.
The model file names no subsystems; reactions are grouped by the subsystem or pathway that their identifiers have in BiGG, VMH, KEGG or MetaCyc, so a group may be only a fragment of its pathway.

reaction | equation | compartment | EC | gene rule | PMID
AKGDb: Oxoglutarate dehydrogenase (dihydrolipoamide S-succinyltransferase) | CoA + S Succinyldihydrolipoamide -> Succinyl-CoA + Dihydrolipoamide | cytosol | 2.3.1.61 | WP_062537204.1 | -
SUCOAS: Succinyl-CoA synthetase (ADP-forming) | ATP + CoA + Succinate <-> ADP + Phosphate + Succinyl-CoA | cytosol | 6.2.1.5 | WP_062536891.1 and WP_062536893.1 | -
FUM: Fumarase | Fumarate + H2O <-> L-Malate | cytosol | 4.2.1.2 | WP_062535297.1 or WP_062537026.1 | -
MDH: Malate dehydrogenase | L-Malate + NAD+ <-> H+ + NADH + Oxaloacetate | cytosol | 1.1.1.37 | WP_062535128.1 or WP_062536353.1 | -
CS: Citrate synthase | Acetyl-CoA + H2O + Oxaloacetate -> Citrate + CoA + H+ | cytosol | 2.3.3.3 | WP_062536505.1 | -
ACONT: Aconitase | Citrate <-> Isocitrate | cytosol | 4.2.1.3 | WP_062537556.1 | -
ACONTb: Aconitase (half-reaction B, Isocitrate hydro-lyase) | Cis-Aconitate + H2O <-> Isocitrate | cytosol | 4.2.1.3 | WP_062537556.1 | -
ICDHyr: Isocitrate dehydrogenase (NADP) | Isocitrate + NADP+ <-> 2-Oxoglutarate + CO2 + NADPH | cytosol | 1.1.1.42 | WP_062536345.1 | -
AKGDH: 2-Oxogluterate dehydrogenase | 2-Oxoglutarate + CoA + NAD+ -> CO2 + NADH + Succinyl-CoA | cytosol | 2.3.1.61 | (WP_062537203.1 and WP_062537204.1 and WP_062537205.1) or (WP_062537204.1 and WP_062537205.1 and WP_062537378.1) | -
ACONTa: Aconitase (half-reaction A, Citrate hydro-lyase) | Citrate <-> Cis-Aconitate + H2O | cytosol | 4.2.1.3 | WP_062537556.1 | -